A KEGG organism pathway
Organism: Microbacterium plantarum (Prokaryotes > Bacteria > Actinomycetota > Microbacterium)
Projected from a reference pathway through KEGG orthologs, so not all of it need apply to this organism.
Only part of this genome's gene assignments is listed here.

## Genes
mnmA (VC184_07210): tRNA-uridine 2-sulfurtransferase [K00566; EC 2.8.1.13]
VC184_03070: thiosulfate/3-mercaptopyruvate sulfurtransferase [K01011; EC 2.8.1.1, 2.8.1.2]
VC184_12475: thiosulfate/3-mercaptopyruvate sulfurtransferase [K01011; EC 2.8.1.1, 2.8.1.2]
moaC (VC184_04110): cyclic pyranopterin monophosphate synthase [K03637; EC 4.6.1.17]
moaA (VC184_04170): GTP 3',8-cyclase [K03639; EC 4.1.99.22]
VC184_04120: ThiF family adenylyltransferase [K21147; EC 2.7.7.80, 2.7.7.-, 2.8.1.11, 2.8.1.-]

This pathway is Sulfur relay system - Microbacterium plantarum.
KEGG pathway mpln04122
Class: Genetic Information Processing > Folding, sorting and degradation
